Carbohydrate-active enzymes of one genome, by CAZy family (locus or protein name [GenBank protein]).
Glycoside Hydrolases (GH) in 74 proteins; GlycosylTransferases (GT) in 42 proteins; Carbohydrate Esterases (CE) in 7 proteins; Auxiliary Activitys (AA) in 2 proteins; Carbohydrate-Binding Modules (CBM) in 19 proteins

GH1
  WKV34_18605 (BglA) [WYI39309.1]
  WKV34_17890 [WYI39175.1]
  WKV34_00635 [WYI40140.1]
  WKV34_16760 [WYI38967.1]
  WKV34_15295 (AscB) [WYI38705.1]
  WKV34_07360 [WYI41367.1]
GH2
  WKV34_11730 [WYI38046.1]
  WKV34_05525 [WYI41040.1]
GH3
  WKV34_09780 [WYI41823.1]
  WKV34_09100 (NagZ) [WYI42231.1]
  WKV34_15255 (BglX) [WYI38697.1]
GH4
  WKV34_16985 [WYI39012.1]
  WKV34_00445 [WYI40103.1]
  WKV34_09555 [WYI41783.1]
GH5
  WKV34_03045 [WYI40574.1]
GH8
  WKV34_21655 (BcsZ) [WYI42349.1]
GH13
  WKV34_12565 [WYI38201.1]
  WKV34_11250 [WYI42097.1]
  WKV34_14115 (AmyA) [WYI38488.1]
  WKV34_01185 [WYI40242.1]
  WKV34_02840 (TreC) [WYI40537.1]
  WKV34_11635 (TreY) [WYI42166.1]
GH18
  WKV34_09395 [WYI41753.1]
GH18+CBM12
  WKV34_04695 [WYI40881.1]
  WKV34_04825 [WYI40906.1]
GH18+CBM5+CBM5
  WKV34_07940 [WYI41481.1]
GH20
  WKV34_02860 [WYI40540.1]
GH23
  WKV34_17120 (MltF) [WYI39039.1]
  WKV34_03580 (SltY) [WYI40674.1]
  WKV34_00235 [WYI37980.1]
  WKV34_13370 (EmtA) [WYI38354.1]
  WKV34_04815 [WYI40904.1]
  WKV34_18925 (MltC) [WYI42323.1]
  WKV34_07945 (IagB) [WYI41482.1]
GH23+CBM50+CBM50
  WKV34_04625 (MltD) [WYI40868.1]
GH24
  WKV34_21590 (fragment) [WYI39859.1]
  WKV34_07645 [WYI41424.1]
  WKV34_19565 [WYI39485.1]
GH31
  WKV34_22545 [WYI40022.1]
  WKV34_07385 [WYI41372.1]
  WKV34_00780 (YicI) [WYI40167.1]
GH32
  WKV34_11810 [WYI38059.1]
  WKV34_15145 [WYI38676.1]
GH36
  WKV34_22430 [WYI39999.1]
  WKV34_19970 [WYI39560.1]
GH37
  WKV34_21575 [WYI39856.1]
  WKV34_13350 [WYI38350.1]
GH38
  WKV34_02820 [WYI40534.1]
  WKV34_06845 (MngB) [WYI41277.1]
GH43
  WKV34_04085 [WYI40771.1]
GH43+CBM91
  WKV34_02940 [WYI40554.1]
GH65
  WKV34_12530 [WYI38194.1]
GH73
  WKV34_08965 (FlgJ) [WYI41675.1]
  WKV34_01190 [WYI40243.1]
  WKV34_14365 (FlgJ) [WYI38533.1]
GH77
  WKV34_21255 (MalQ) [WYI39798.1]
GH88
  WKV34_19235 [WYI39424.1]
GH102
  WKV34_18285 (MltA) [WYI39251.1]
GH103
  WKV34_17810 (MltB) [WYI39159.1]
GH105
  WKV34_13795 [WYI42279.1]
GH108
  WKV34_13175 (TssI) [WYI38315.1]
GH127
  WKV34_01120 [WYI40230.1]
GH154
  WKV34_19245 [WYI39426.1]
GH186
  WKV34_08810 (MdoG) [WYI41644.1]
  WKV34_11315 [WYI42109.1]
GHnc
  WKV34_00475 [WYI40109.1]
  WKV34_09050 (YceG) [WYI41692.1]
GT1
  WKV34_07340 (IroB) [WYI41364.1]
GT2
  WKV34_21665 (BcsA) [WYI39872.1]
  WKV34_14975 (WcaE) [WYI38644.1]
  WKV34_14850 [WYI38620.1]
  WKV34_14995 (WcaA) [WYI38647.1]
  WKV34_08815 (MdoH) [WYI41645.1]
  WKV34_00930 [WYI40195.1]
  WKV34_19045 (PgaC) [WYI39387.1]
  WKV34_11700 [WYI38040.1]
  WKV34_21395 [WYI39824.1]
  WKV34_21470 (ArnC) [WYI42345.1]
  WKV34_00900 [WYI40190.1]
  WKV34_00890 [WYI40188.1]
GT4
  WKV34_14845 [WYI38619.1]
  WKV34_14950 (WcaI) [WYI38640.1]
  WKV34_00910 [WYI40192.1]
  WKV34_00970 [WYI40203.1]
  WKV34_00905 [WYI40191.1]
  WKV34_14920 (WcaL) [WYI38634.1]
GT5
  WKV34_21295 (GlgA) [WYI42342.1]
GT9
  WKV34_00945 (RfaF) [WYI40198.1]
  WKV34_00915 (RfaQ) [WYI40193.1]
  WKV34_00940 (RfaC) [WYI40197.1]
GT19
  WKV34_04475 (LpxB) [WYI40844.1]
GT20
  WKV34_13915 (OtsA) [WYI38454.1]
GT25
  WKV34_09235 [WYI41723.1]
GT26
  WKV34_21980 (WecG) [WYI39921.1]
GT28
  WKV34_03985 (MurG) [WYI40751.1]
GT30
  WKV34_00895 (WaaA) [WYI40189.1]
GT35
  WKV34_21260 (MalP) [WYI39799.1]
  WKV34_21290 (GlgP) [WYI39805.1]
GT51
  WKV34_20290 (MtgA) [WYI39621.1]
  WKV34_04285 (MrcB) [WYI40806.1]
  WKV34_21155 (MrcA) [WYI39779.1]
  WKV34_16970 (PbpC) [WYI39009.1]
GT56
  WKV34_21990 [WYI39923.1]
GT83
  WKV34_21455 (ArnT) [WYI39835.1]
GT119
  WKV34_03980 (FtsW) [WYI40750.1]
  WKV34_06500 (MrdB) [WYI41220.1]
GT120
  WKV34_21985 (WzyE) [WYI39922.1]
GT121
  WKV34_09240 [WYI41724.1]
GTnc
  WKV34_14985 (WcaC) [WYI38645.1]
CE4
  WKV34_08510 (PuuE) [WYI41589.1]
CE4+GH153
  WKV34_19040 (PgaB) [WYI39386.1]
CE8
  WKV34_07030 [WYI41307.1]
CE9
  WKV34_06650 (NagA) [WYI41241.1]
  WKV34_19945 (NagA) [WYI39555.1]
CE11
  WKV34_04015 (LpxC) [WYI40757.1]
CEnc
  WKV34_09560 (ChbG) [WYI41784.1]
AA10+CBM5
  WKV34_04720 [WYI40886.1]
AA10+CBM73
  WKV34_02865 (GbpA) [WYI40541.1]
CBM5
  WKV34_04730 [WYI40888.1]
CBM34+GH13
  WKV34_05210 (MalZ) [WYI40979.1]
CBM48+GH13
  WKV34_11630 (GlgX) [WYI42165.1]
  WKV34_21305 (GlgX) [WYI39807.1]
  WKV34_11640 (TreZ) [WYI42167.1]
CBM50
  WKV34_18045 (NlpD) [WYI39205.1]
  WKV34_18540 (ActS) [WYI39297.1]
  WKV34_13705 (MepM) [WYI38414.1]
  WKV34_19230 (LysM) [WYI39423.1]
CBM73+GH19
  WKV34_07950 [WYI41483.1]
CBM96
  WKV34_09985 [WYI41859.1]
CBMnc+GH13
  WKV34_21310 (GlgB) [WYI39808.1]

Name of this entry: Enterobacter bugandensis 2024CK-00243.